L-phenylalanine degradation in Chryseobacterium carnipullorum

Class: Amino-acid degradation. Proteins placed by automatic annotation (unreviewed entries).

Other members. Genes: fahA (EG346_00755, A0A376EC43)
